Menaquinone biosynthesis in Salinispora tropica CNB-440

Genome GCF_000016425.1 (Actinomycetota); 7 of 12 orthologous groups present.

- MenH, 2-succinyl-6-hydroxy-2,4-cyclohexadiene-1-carboxylate synthase (COG0596; EC 4.2.99.20): STROP_RS00415 (WP_011904005.1, 289 aa), STROP_RS01610 (WP_011904239.1, 295 aa), STROP_RS03155 (WP_011904535.1, 277 aa), STROP_RS03365 (WP_080516562.1, 392 aa), STROP_RS05160 (WP_011904927.1, 286 aa), STROP_RS05375 (WP_238380305.1, 257 aa), STROP_RS05380 (WP_011904969.1, 380 aa), STROP_RS07770 (WP_026275051.1, 523 aa), STROP_RS09075 (WP_230582358.1, 263 aa), STROP_RS10955 (WP_011906058.1, 258 aa), STROP_RS13185 (WP_012013845.1, 320 aa), STROP_RS13430 (WP_026274842.1, 283 aa), STROP_RS13630 (WP_012013936.1, 385 aa), STROP_RS13945 (WP_026275504.1, 298 aa), STROP_RS14010 (WP_012014013.1, 262 aa), STROP_RS14895 (WP_012014189.1, 302 aa), STROP_RS15565 (WP_012014321.1, 280 aa), STROP_RS16870 (WP_012014573.1, 265 aa), STROP_RS16985 (WP_012014595.1, 306 aa), STROP_RS17265 (WP_043535452.1, 276 aa), STROP_RS19130 (WP_012015009.1, 252 aa), STROP_RS19395 (WP_012015061.1, 364 aa), STROP_RS20110 (WP_012015194.1, 277 aa), STROP_RS20115 (WP_012015195.1, 338 aa), STROP_RS20380 (WP_012015242.1, 310 aa), STROP_RS21115 (WP_012015381.1, 257 aa), STROP_RS22150 (WP_012015581.1, 265 aa), STROP_RS22330 (WP_012015617.1, 302 aa), STROP_RS23300 (WP_238380234.1, 516 aa)
- MenE/FadK, O-succinylbenzoic acid-CoA ligase (COG0318; EC 6.2.1.26): STROP_RS03390 (WP_011904581.1, 517 aa), STROP_RS03440 (WP_011904591.1, 499 aa), STROP_RS03475 (WP_011904598.1, 521 aa), STROP_RS10485 (WP_011905963.1, 562 aa), STROP_RS12490 (WP_026274868.1, 521 aa), STROP_RS12540 (WP_012013719.1, 538 aa), STROP_RS12570 (WP_012013724.1, 466 aa), STROP_RS13275 (WP_026275653.1, 539 aa), STROP_RS13285 (WP_012013866.1, 516 aa), STROP_RS13385 (WP_012013885.1, 510 aa), STROP_RS13930 (WP_012013997.1, 514 aa), STROP_RS13935 (WP_043535386.1, 531 aa), STROP_RS13990 (WP_012014009.1, 518 aa), STROP_RS14135 (WP_012014038.1, 536 aa), STROP_RS14735 (WP_012014156.1, 469 aa), STROP_RS15300 (WP_012014271.1, 2376 aa), STROP_RS20000 (WP_043535669.1, 549 aa), STROP_RS20905 (WP_012015338.1, 561 aa)
- FadM, 1,4-dihydroxy-2-naphthoyl-CoA hydrolase (COG0824; EC 3.1.2.28): STROP_RS03040 (WP_011904513.1, 138 aa), STROP_RS13560 (WP_012013921.1, 154 aa), STROP_RS17800 (WP_012014747.1, 148 aa)
- MqnA, Chorismate dehydratase (COG1427; EC 4.2.1.151): STROP_RS20540 (WP_026275178.1, 283 aa)
- Add, 6-amino-6-deoxyfutalosine deaminase (COG1816; EC 3.5.4.40): STROP_RS04130 (WP_011904726.1, 364 aa), STROP_RS08970 (WP_011905673.1, 340 aa)
- MtnN, Futalosine hydrolase (COG0775; EC 3.2.2.26): STROP_RS02085 (WP_011904331.1, 216 aa), STROP_RS22055 (WP_012015563.1, 386 aa)
- MqnD, 1,4-dihydroxy-6-naphtoate synthase (COG2107; EC 4.1.-.-): STROP_RS19865 (WP_026275347.1, 298 aa)
Not found in this genome: MenF (COG1169), MenD (COG1165), MenC (COG1441), MenB (COG0447), MenA (COG1575)
